# Photosynthesis > photophosphorylation > photosystem II > assembly > HCF244-OHP assembly factor complex > component OHP2

Organism: Carica papaya
Source: MapMan bin assignment (PLAZA 5.0)

Genes assigned to this bin (1):
- Cpa.g.sc49.79

Identifier: 1.1.1.3.7.3
Parent bin: Photosynthesis > photophosphorylation > photosystem II > assembly > HCF244-OHP assembly factor complex
